Organism: Trabulsiella odontotermitis. Proteins placed by automatic annotation (unreviewed entries).

Sub-pathway: D-glyceraldehyde 3-phosphate and pyruvate from 2-dehydro-3-deoxy-D-gluconate
Step 2 of 2: 2-dehydro-3-deoxy-phosphogluconate aldolase (EC 4.1.2.14); 2-dehydro-3-deoxy-phosphogluconate/2-dehydro-3-deoxy-6-phosphogalactonate aldolase (EC 4.1.2.55); (4S)-4-hydroxy-2-oxoglutarate aldolase (EC 4.1.3.42). Genes: GM31_14960 (A0A0L0GZE0)
  2-dehydro-3-deoxy-6-phospho-D-gluconate = D-glyceraldehyde 3-phosphate + pyruvate [RHEA:17089]
  (4S)-4-hydroxy-2-oxoglutarate = glyoxylate + pyruvate [RHEA:35639]

Pathway: 2-dehydro-3-deoxy-D-gluconate degradation (carbohydrate acid metabolism) in Trabulsiella odontotermitis.
